# Redox homeostasis > tocopherol biosynthesis > phytol kinase (VTE5)

Organism: Micromonas commoda
Source: MapMan bin assignment (PLAZA 5.0)

Genes assigned to this bin (1):
- MCO11G695

Identifier: 10.6.7
Parent bin: Redox homeostasis > tocopherol biosynthesis
